One subsystem of EMBL GEMs Rhizobium oryziradicis N19, a genome-scale metabolic model of Rhizobium oryziradicis N19: 4 reactions and 3 genes.
The model file names no subsystems; reactions are grouped by the subsystem or pathway that their identifiers have in BiGG, VMH, KEGG or MetaCyc, so a group may be only a fragment of its pathway.

- Adenosine 5'-phosphosulfate + Reduced thioredoxin => AMP + 2 H+ + Sulfite + Oxidized thioredoxin in the cytosol. Adenosine 5'-phosphosulfate reductase; (EC 1.8.4.10), encoded by WP_075638603.1.
- Reduced FMN + O2 + Taurine => Aminoacetaldehyde + FMN + H+ + H2O + Sulfite in the cytosol. FMNH2 dependent monooxygenase, encoded by WP_075638495.1.
- Aminoacetaldehyde + H2O + Nicotinamide adenine dinucleotide => Glycine + 2 H+ + Nicotinamide adenine dinucleotide - reduced in the cytosol. Aminoacetaldehyde oxidation, encoded by WP_075639882.1.
- 3 H2O + 3 Nicotinamide adenine dinucleotide phosphate + Methanethiol <=> 4 H+ + Methanesulfonate + 3 Nicotinamide adenine dinucleotide phosphate - reduced in the cytosol. Metanesulfonate reductase  NADPH2 (EC 1.8.2.2), no gene assigned.

Genes: WP_075639882.1, WP_075638603.1, WP_075638495.1

Subsystem: Sulfur metabolism